A KEGG organism pathway
Organism: Rhizobium sophoriradicis CC511 (Prokaryotes > Bacteria > Alphaproteobacteria > Hyphomicrobiales)
Genes are placed on KEGG's reference pathway by orthology. The organism may not use every step.
Only part of this genome's gene assignments is listed here.

Reactions:
* Enzyme N6-(dihydrolipoyl)lysine => Enzyme N6-(lipoyl)lysine. Enzyme N6-(dihydrolipoyl)lysine + NAD+ <=> Enzyme N6-(lipoyl)lysine + NADH + H+ (R07618, EC 1.8.1.4). Catalysed by dihydrolipoyl dehydrogenase: lpdA (N2597_08575), lpdA (N2597_18900), lpdA (N2597_22415), lpdA (N2597_22650).
* (R)-Methylmalonyl-CoA <=> Succinyl-CoA (R00833, EC 5.4.99.2). Catalysed by methylmalonyl-CoA mutase: scpA (N2597_24695).
* 2-Methylbut-2-enoyl-CoA => (2S,3S)-3-Hydroxy-2-methylbutanoyl-CoA. (2S,3S)-3-Hydroxy-2-methylbutanoyl-CoA <=> 2-Methylbut-2-enoyl-CoA + H2O (R04204, EC 4.2.1.17). Catalysed by 3-hydroxyacyl-CoA dehydrogenase / enoyl-CoA hydratase / 3-hydroxybutyryl-CoA epimerase: N2597_01020.
* (2S,3S)-3-Hydroxy-2-methylbutanoyl-CoA <=> 2-Methylacetoacetyl-CoA. (2S,3S)-3-Hydroxy-2-methylbutanoyl-CoA + NAD+ <=> 2-Methylacetoacetyl-CoA + NADH + H+ (R04203, EC 1.1.1.35). Catalysed by 3-hydroxyacyl-CoA dehydrogenase / enoyl-CoA hydratase / 3-hydroxybutyryl-CoA epimerase: N2597_01020.
* 2-Methylprop-2-enoyl-CoA => (S)-3-Hydroxyisobutyryl-CoA. 2-Methylprop-2-enoyl-CoA + H2O <=> (S)-3-Hydroxyisobutyryl-CoA (R04224, EC 4.2.1.17). Catalysed by 3-hydroxyacyl-CoA dehydrogenase / enoyl-CoA hydratase / 3-hydroxybutyryl-CoA epimerase: N2597_01020.
* (S)-3-Hydroxyisobutyrate <=> (S)-Methylmalonate semialdehyde. (S)-3-Hydroxyisobutyrate + NAD+ <=> (S)-Methylmalonate semialdehyde + NADH + H+ (R05066, EC 1.1.1.31). Catalysed by 3-hydroxyisobutyrate dehydrogenase: mmsB (N2597_29815).
* 3-Methylcrotonyl-CoA <=> 3-Hydroxyisovaleryl-CoA. 3-Hydroxyisovaleryl-CoA <=> 3-Methylcrotonyl-CoA + H2O (R04137, EC 4.2.1.17). Catalysed by 3-hydroxyacyl-CoA dehydrogenase / enoyl-CoA hydratase / 3-hydroxybutyryl-CoA epimerase: N2597_01020.

This pathway is Valine, leucine and isoleucine degradation - Rhizobium sophoriradicis CC511.
KEGG pathway rsop00280
Class: Metabolism > Amino acid metabolism
